Organism: Oryza glaberrima
Source: PlantRegMap (part 8 of 13)

Genes with the motif in their promoter, continued:
ORGLA04G0055100 ORGLA04G0055800 ORGLA04G0056400 ORGLA04G0056600 ORGLA04G0056700 ORGLA04G0056900 ORGLA04G0057100 ORGLA04G0057200 ORGLA04G0057300 ORGLA04G0057600 ORGLA04G0057700 ORGLA04G0057900 ORGLA04G0058100 ORGLA04G0058200 ORGLA04G0058400 ORGLA04G0058600 ORGLA04G0059700 ORGLA04G0059800 ORGLA04G0060000 ORGLA04G0060200 ORGLA04G0060800 ORGLA04G0062200 ORGLA04G0062300 ORGLA04G0062500 ORGLA04G0062600
ORGLA04G0063100 ORGLA04G0063300 ORGLA04G0063700 ORGLA04G0063800 ORGLA04G0065500 ORGLA04G0066500 ORGLA04G0067500 ORGLA04G0067600 ORGLA04G0067900 ORGLA04G0068100 ORGLA04G0068300 ORGLA04G0068400 ORGLA04G0068500 ORGLA04G0068700 ORGLA04G0068800 ORGLA04G0068900 ORGLA04G0069000 ORGLA04G0069200 ORGLA04G0069700 ORGLA04G0069800 ORGLA04G0070300 ORGLA04G0070600 ORGLA04G0070700 ORGLA04G0070900 ORGLA04G0071500
ORGLA04G0071600 ORGLA04G0071700 ORGLA04G0071800 ORGLA04G0071900 ORGLA04G0072000 ORGLA04G0072200 ORGLA04G0072300 ORGLA04G0072400 ORGLA04G0072600 ORGLA04G0073000 ORGLA04G0073100 ORGLA04G0073300 ORGLA04G0073400 ORGLA04G0073500 ORGLA04G0073600 ORGLA04G0073800 ORGLA04G0074300 ORGLA04G0074400 ORGLA04G0074600 ORGLA04G0074800 ORGLA04G0074900 ORGLA04G0075000 ORGLA04G0075100 ORGLA04G0075500 ORGLA04G0075800
ORGLA04G0075900 ORGLA04G0076000 ORGLA04G0076100 ORGLA04G0076500 ORGLA04G0076600 ORGLA04G0077300 ORGLA04G0077500 ORGLA04G0077700 ORGLA04G0077800 ORGLA04G0077900 ORGLA04G0078000 ORGLA04G0078300 ORGLA04G0078500 ORGLA04G0078700 ORGLA04G0078900 ORGLA04G0079000 ORGLA04G0079100 ORGLA04G0079200 ORGLA04G0079400 ORGLA04G0079600 ORGLA04G0079900 ORGLA04G0080100 ORGLA04G0080200 ORGLA04G0080300 ORGLA04G0080400
ORGLA04G0080600 ORGLA04G0080700 ORGLA04G0080800 ORGLA04G0080900 ORGLA04G0081100 ORGLA04G0081300 ORGLA04G0081500 ORGLA04G0082200 ORGLA04G0082400 ORGLA04G0082500 ORGLA04G0082800 ORGLA04G0083200 ORGLA04G0083300 ORGLA04G0083400 ORGLA04G0084200 ORGLA04G0084400 ORGLA04G0084600 ORGLA04G0084700 ORGLA04G0084800 ORGLA04G0084900 ORGLA04G0085200 ORGLA04G0085300 ORGLA04G0085400 ORGLA04G0085500 ORGLA04G0085600
ORGLA04G0085700 ORGLA04G0086000 ORGLA04G0086300 ORGLA04G0086500 ORGLA04G0087000 ORGLA04G0087100 ORGLA04G0087200 ORGLA04G0087500 ORGLA04G0087600 ORGLA04G0088300 ORGLA04G0088600 ORGLA04G0088800 ORGLA04G0089100 ORGLA04G0089500 ORGLA04G0089600 ORGLA04G0089700 ORGLA04G0089900 ORGLA04G0090000 ORGLA04G0090100 ORGLA04G0090200 ORGLA04G0090500 ORGLA04G0090600 ORGLA04G0090700 ORGLA04G0090800 ORGLA04G0091000
ORGLA04G0091100 ORGLA04G0091200 ORGLA04G0091300 ORGLA04G0091500 ORGLA04G0091600 ORGLA04G0091800 ORGLA04G0091900 ORGLA04G0092100 ORGLA04G0092200 ORGLA04G0092300 ORGLA04G0092600 ORGLA04G0092800 ORGLA04G0093000 ORGLA04G0093100 ORGLA04G0093400 ORGLA04G0093600 ORGLA04G0093800 ORGLA04G0094600 ORGLA04G0094900 ORGLA04G0095000 ORGLA04G0095200 ORGLA04G0095300 ORGLA04G0095500 ORGLA04G0095800 ORGLA04G0095900
ORGLA04G0096000 ORGLA04G0096200 ORGLA04G0096300 ORGLA04G0096500 ORGLA04G0096600 ORGLA04G0096800 ORGLA04G0097100 ORGLA04G0097400 ORGLA04G0097700 ORGLA04G0097800 ORGLA04G0098100 ORGLA04G0098200 ORGLA04G0098600 ORGLA04G0098700 ORGLA04G0098800 ORGLA04G0099000 ORGLA04G0099100 ORGLA04G0099300 ORGLA04G0099500 ORGLA04G0099700 ORGLA04G0099800 ORGLA04G0099900 ORGLA04G0100100 ORGLA04G0100300 ORGLA04G0100500
ORGLA04G0100600 ORGLA04G0100700 ORGLA04G0100800 ORGLA04G0100900 ORGLA04G0101000 ORGLA04G0101300 ORGLA04G0101400 ORGLA04G0101500 ORGLA04G0102000 ORGLA04G0102100 ORGLA04G0102200 ORGLA04G0102300 ORGLA04G0102500 ORGLA04G0102900 ORGLA04G0103000 ORGLA04G0103100 ORGLA04G0103600 ORGLA04G0104000 ORGLA04G0104100 ORGLA04G0104300 ORGLA04G0104400 ORGLA04G0104500 ORGLA04G0104600 ORGLA04G0104800 ORGLA04G0104900
ORGLA04G0105300 ORGLA04G0105800 ORGLA04G0105900 ORGLA04G0106000 ORGLA04G0106100 ORGLA04G0106200 ORGLA04G0106300 ORGLA04G0106400 ORGLA04G0106500 ORGLA04G0106600 ORGLA04G0106700 ORGLA04G0106800 ORGLA04G0106900 ORGLA04G0107200 ORGLA04G0107400 ORGLA04G0107700 ORGLA04G0107800 ORGLA04G0107900 ORGLA04G0108000 ORGLA04G0108200 ORGLA04G0108300 ORGLA04G0108400 ORGLA04G0108800 ORGLA04G0108900 ORGLA04G0109000
ORGLA04G0109400 ORGLA04G0109500 ORGLA04G0109600 ORGLA04G0109700 ORGLA04G0109800 ORGLA04G0110300 ORGLA04G0110500 ORGLA04G0110600 ORGLA04G0110800 ORGLA04G0110900 ORGLA04G0111000 ORGLA04G0111200 ORGLA04G0111300 ORGLA04G0111700 ORGLA04G0111800 ORGLA04G0112000 ORGLA04G0112300 ORGLA04G0112400 ORGLA04G0112500 ORGLA04G0112600 ORGLA04G0112700 ORGLA04G0112800 ORGLA04G0113000 ORGLA04G0113100 ORGLA04G0113200
ORGLA04G0113900 ORGLA04G0114100 ORGLA04G0114200 ORGLA04G0114300 ORGLA04G0114400 ORGLA04G0114500 ORGLA04G0114600 ORGLA04G0114700 ORGLA04G0114800 ORGLA04G0115000 ORGLA04G0115100 ORGLA04G0115300 ORGLA04G0115500 ORGLA04G0115600 ORGLA04G0115700 ORGLA04G0115800 ORGLA04G0116000 ORGLA04G0116100 ORGLA04G0116200 ORGLA04G0116300 ORGLA04G0116500 ORGLA04G0116700 ORGLA04G0116800 ORGLA04G0117600 ORGLA04G0118000
ORGLA04G0118100 ORGLA04G0118200 ORGLA04G0118500 ORGLA04G0118600 ORGLA04G0118900 ORGLA04G0119000 ORGLA04G0119100 ORGLA04G0119400 ORGLA04G0119500 ORGLA04G0120400 ORGLA04G0120800 ORGLA04G0120900 ORGLA04G0121000 ORGLA04G0121100 ORGLA04G0121200 ORGLA04G0121300 ORGLA04G0121400 ORGLA04G0121500 ORGLA04G0121700 ORGLA04G0121800 ORGLA04G0121900 ORGLA04G0122100 ORGLA04G0122200 ORGLA04G0122300 ORGLA04G0122400
ORGLA04G0122500 ORGLA04G0122600 ORGLA04G0122700 ORGLA04G0122800 ORGLA04G0122900 ORGLA04G0123000 ORGLA04G0123400 ORGLA04G0123600 ORGLA04G0123800 ORGLA04G0123900 ORGLA04G0124100 ORGLA04G0124200 ORGLA04G0124500 ORGLA04G0124600 ORGLA04G0124700 ORGLA04G0124800 ORGLA04G0124900 ORGLA04G0125200 ORGLA04G0125600 ORGLA04G0126000 ORGLA04G0126300 ORGLA04G0126500 ORGLA04G0126700 ORGLA04G0126800 ORGLA04G0126900
ORGLA04G0127000 ORGLA04G0127100 ORGLA04G0127400 ORGLA04G0127900 ORGLA04G0128000 ORGLA04G0128100 ORGLA04G0128200 ORGLA04G0128300 ORGLA04G0128400 ORGLA04G0128500 ORGLA04G0128700 ORGLA04G0129500 ORGLA04G0129700 ORGLA04G0129800 ORGLA04G0129900 ORGLA04G0130000 ORGLA04G0130200 ORGLA04G0130400 ORGLA04G0130600 ORGLA04G0130900 ORGLA04G0131000 ORGLA04G0131200 ORGLA04G0131400 ORGLA04G0131600 ORGLA04G0131700
ORGLA04G0131800 ORGLA04G0131900 ORGLA04G0132000 ORGLA04G0132200 ORGLA04G0132300 ORGLA04G0132400 ORGLA04G0132500 ORGLA04G0132600 ORGLA04G0132800 ORGLA04G0133000 ORGLA04G0133100 ORGLA04G0133200 ORGLA04G0133300 ORGLA04G0133400 ORGLA04G0133500 ORGLA04G0133700 ORGLA04G0133900 ORGLA04G0134000 ORGLA04G0134100 ORGLA04G0134400 ORGLA04G0134500 ORGLA04G0134700 ORGLA04G0134800 ORGLA04G0135200 ORGLA04G0135300
ORGLA04G0135400 ORGLA04G0135800 ORGLA04G0135900 ORGLA04G0136100 ORGLA04G0136200 ORGLA04G0136300 ORGLA04G0136400 ORGLA04G0136700 ORGLA04G0136900 ORGLA04G0137000 ORGLA04G0137200 ORGLA04G0137300 ORGLA04G0137700 ORGLA04G0137900 ORGLA04G0138000 ORGLA04G0138100 ORGLA04G0138200 ORGLA04G0138300 ORGLA04G0138400 ORGLA04G0138500 ORGLA04G0138700 ORGLA04G0138800 ORGLA04G0138900 ORGLA04G0139000 ORGLA04G0139200
ORGLA04G0139300 ORGLA04G0139500 ORGLA04G0139800 ORGLA04G0139900 ORGLA04G0140200 ORGLA04G0140300 ORGLA04G0140400 ORGLA04G0140500 ORGLA04G0140700 ORGLA04G0140800 ORGLA04G0140900 ORGLA04G0141000 ORGLA04G0141800 ORGLA04G0141900 ORGLA04G0142000 ORGLA04G0142200 ORGLA04G0142400 ORGLA04G0142700 ORGLA04G0143200 ORGLA04G0143300 ORGLA04G0144200 ORGLA04G0144300 ORGLA04G0144700 ORGLA04G0144800 ORGLA04G0145000
ORGLA04G0145500 ORGLA04G0145600 ORGLA04G0145700 ORGLA04G0146500 ORGLA04G0146600 ORGLA04G0146800 ORGLA04G0147100 ORGLA04G0147400 ORGLA04G0147600 ORGLA04G0147700 ORGLA04G0147800 ORGLA04G0147900 ORGLA04G0148200 ORGLA04G0148300 ORGLA04G0148700 ORGLA04G0149100 ORGLA04G0149200 ORGLA04G0149300 ORGLA04G0149400 ORGLA04G0149500 ORGLA04G0150000 ORGLA04G0150100 ORGLA04G0150200 ORGLA04G0150400 ORGLA04G0150500
ORGLA04G0150700 ORGLA04G0150900 ORGLA04G0151100 ORGLA04G0151200 ORGLA04G0151600 ORGLA04G0151900 ORGLA04G0152000 ORGLA04G0152200 ORGLA04G0152300 ORGLA04G0152500 ORGLA04G0152600 ORGLA04G0152700 ORGLA04G0152900 ORGLA04G0153000 ORGLA04G0153100 ORGLA04G0153200 ORGLA04G0153400 ORGLA04G0153500 ORGLA04G0153600 ORGLA04G0153700 ORGLA04G0153900 ORGLA04G0154100 ORGLA04G0154200 ORGLA04G0154300 ORGLA04G0154400
ORGLA04G0154500 ORGLA04G0154600 ORGLA04G0154700 ORGLA04G0154800 ORGLA04G0155100 ORGLA04G0155300 ORGLA04G0155400 ORGLA04G0155600 ORGLA04G0155700 ORGLA04G0156000 ORGLA04G0156700 ORGLA04G0156800 ORGLA04G0156900 ORGLA04G0157000 ORGLA04G0157400 ORGLA04G0157600 ORGLA04G0157900 ORGLA04G0158100 ORGLA04G0158200 ORGLA04G0158400 ORGLA04G0158800 ORGLA04G0158900 ORGLA04G0159200 ORGLA04G0159300 ORGLA04G0159400
ORGLA04G0159700 ORGLA04G0160200 ORGLA04G0160400 ORGLA04G0160500 ORGLA04G0160700 ORGLA04G0160800 ORGLA04G0160900 ORGLA04G0161100 ORGLA04G0161500 ORGLA04G0161600 ORGLA04G0162500 ORGLA04G0162900 ORGLA04G0163000 ORGLA04G0163100 ORGLA04G0163200 ORGLA04G0163300 ORGLA04G0163600 ORGLA04G0163700 ORGLA04G0164000 ORGLA04G0164400 ORGLA04G0164500 ORGLA04G0164600 ORGLA04G0164700 ORGLA04G0164800 ORGLA04G0165000
ORGLA04G0165400 ORGLA04G0165600 ORGLA04G0165700 ORGLA04G0165800 ORGLA04G0165900 ORGLA04G0166000 ORGLA04G0166200 ORGLA04G0166300 ORGLA04G0166400 ORGLA04G0166500 ORGLA04G0166800 ORGLA04G0166900 ORGLA04G0167100 ORGLA04G0167200 ORGLA04G0167300 ORGLA04G0167600 ORGLA04G0167700 ORGLA04G0168100 ORGLA04G0168800 ORGLA04G0169300 ORGLA04G0169400 ORGLA04G0169900 ORGLA04G0170800 ORGLA04G0171000 ORGLA04G0171100
ORGLA04G0171400 ORGLA04G0171500 ORGLA04G0171700 ORGLA04G0171800 ORGLA04G0171900 ORGLA04G0172000 ORGLA04G0172100 ORGLA04G0172200 ORGLA04G0172400 ORGLA04G0172500 ORGLA04G0172700 ORGLA04G0172800 ORGLA04G0173000 ORGLA04G0173100 ORGLA04G0173200 ORGLA04G0173400 ORGLA04G0173900 ORGLA04G0174100 ORGLA04G0174200 ORGLA04G0174300 ORGLA04G0174400 ORGLA04G0174500 ORGLA04G0174600 ORGLA04G0174700 ORGLA04G0174800
ORGLA04G0174900 ORGLA04G0175600 ORGLA04G0175800 ORGLA04G0176200 ORGLA04G0176300 ORGLA04G0176400 ORGLA04G0176600 ORGLA04G0176900 ORGLA04G0177000 ORGLA04G0177100 ORGLA04G0177500 ORGLA04G0177700 ORGLA04G0178200 ORGLA04G0178300 ORGLA04G0178400 ORGLA04G0178900 ORGLA04G0179000 ORGLA04G0179200 ORGLA04G0179400 ORGLA04G0179500 ORGLA04G0179900 ORGLA04G0180000 ORGLA04G0180200 ORGLA04G0180300 ORGLA04G0180800
ORGLA04G0180900 ORGLA04G0181000 ORGLA04G0181100 ORGLA04G0181300 ORGLA04G0181400 ORGLA04G0181700 ORGLA04G0182200 ORGLA04G0182700 ORGLA04G0182800 ORGLA04G0182900 ORGLA04G0183200 ORGLA04G0183500 ORGLA04G0184300 ORGLA04G0184400 ORGLA04G0184500 ORGLA04G0184600 ORGLA04G0184900 ORGLA04G0185300 ORGLA04G0185700 ORGLA04G0185800 ORGLA04G0185900 ORGLA04G0186000 ORGLA04G0186100 ORGLA04G0186200 ORGLA04G0186600
ORGLA04G0186700 ORGLA04G0186800 ORGLA04G0187000 ORGLA04G0187100 ORGLA04G0187200 ORGLA04G0187300 ORGLA04G0187500 ORGLA04G0187900 ORGLA04G0188000 ORGLA04G0188200 ORGLA04G0188300 ORGLA04G0188500 ORGLA04G0189100 ORGLA04G0189600 ORGLA04G0189700 ORGLA04G0189800 ORGLA04G0190100 ORGLA04G0190200 ORGLA04G0190300 ORGLA04G0190400 ORGLA04G0190800 ORGLA04G0190900 ORGLA04G0191100 ORGLA04G0191300 ORGLA04G0191400
ORGLA04G0192600 ORGLA04G0192800 ORGLA04G0192900 ORGLA04G0193200 ORGLA04G0193300 ORGLA04G0193600 ORGLA04G0193800 ORGLA04G0194100 ORGLA04G0194200 ORGLA04G0194300 ORGLA04G0194400 ORGLA04G0194700 ORGLA04G0194800 ORGLA04G0195100 ORGLA04G0195400 ORGLA04G0195900 ORGLA04G0196000 ORGLA04G0196800 ORGLA04G0196900 ORGLA04G0197200 ORGLA04G0197600 ORGLA04G0197700 ORGLA04G0198400 ORGLA04G0198800 ORGLA04G0199000
ORGLA04G0199300 ORGLA04G0199500 ORGLA04G0199600 ORGLA04G0199700 ORGLA04G0200200 ORGLA04G0200600 ORGLA04G0200800 ORGLA04G0201000 ORGLA04G0201100 ORGLA04G0201200 ORGLA04G0201300 ORGLA04G0201900 ORGLA04G0202200 ORGLA04G0202400 ORGLA04G0202500 ORGLA04G0202900 ORGLA04G0203100 ORGLA04G0203500 ORGLA04G0203600 ORGLA04G0203700 ORGLA04G0203800 ORGLA04G0203900 ORGLA04G0204000 ORGLA04G0204100 ORGLA04G0204500
ORGLA04G0204600 ORGLA04G0205100 ORGLA04G0205400 ORGLA04G0205600 ORGLA04G0205700 ORGLA04G0205900 ORGLA04G0206000 ORGLA04G0206200 ORGLA04G0206300 ORGLA04G0206600 ORGLA04G0206900 ORGLA04G0207000 ORGLA04G0207100 ORGLA04G0207200 ORGLA04G0207300 ORGLA04G0207700 ORGLA04G0207800 ORGLA04G0207900 ORGLA04G0208700 ORGLA04G0209100 ORGLA04G0209200 ORGLA04G0209500 ORGLA04G0209600 ORGLA04G0209700 ORGLA04G0209900
ORGLA04G0210000 ORGLA04G0210200 ORGLA04G0210600 ORGLA04G0211000 ORGLA04G0211100 ORGLA04G0211300 ORGLA04G0211400 ORGLA04G0211500 ORGLA04G0211600 ORGLA04G0211700 ORGLA04G0212000 ORGLA04G0212100 ORGLA04G0212300 ORGLA04G0212400 ORGLA04G0212500 ORGLA04G0212700 ORGLA04G0212800 ORGLA04G0213000 ORGLA04G0213100 ORGLA04G0213700 ORGLA04G0213800 ORGLA04G0214100 ORGLA04G0214500 ORGLA04G0214600 ORGLA04G0215000
ORGLA04G0215100 ORGLA04G0215800 ORGLA04G0215900 ORGLA04G0216300 ORGLA04G0216400 ORGLA04G0216500 ORGLA04G0216600 ORGLA04G0216700 ORGLA04G0216900 ORGLA04G0217400 ORGLA04G0217600 ORGLA04G0217700 ORGLA04G0217800 ORGLA04G0218000 ORGLA04G0218100 ORGLA04G0218300 ORGLA04G0218700 ORGLA04G0218800 ORGLA04G0218900 ORGLA04G0219000 ORGLA04G0219100 ORGLA04G0219300 ORGLA04G0219400 ORGLA04G0219800 ORGLA04G0219900
ORGLA04G0220000 ORGLA04G0220100 ORGLA04G0220300 ORGLA04G0220400 ORGLA04G0220600 ORGLA04G0220800 ORGLA04G0220900 ORGLA04G0221000 ORGLA04G0221100 ORGLA04G0221600 ORGLA04G0221700 ORGLA04G0221900 ORGLA04G0222200 ORGLA04G0222400 ORGLA04G0222600 ORGLA04G0223300 ORGLA04G0223500 ORGLA04G0223600 ORGLA04G0223700 ORGLA04G0223800 ORGLA04G0223900 ORGLA04G0224300 ORGLA04G0224500 ORGLA04G0224600 ORGLA04G0224700
ORGLA04G0225000 ORGLA04G0225100 ORGLA04G0225300 ORGLA04G0225500 ORGLA04G0225600 ORGLA04G0225700 ORGLA04G0226000 ORGLA04G0226100 ORGLA04G0226200 ORGLA04G0226500 ORGLA04G0226600 ORGLA04G0226800 ORGLA04G0226900 ORGLA04G0228000 ORGLA04G0228100 ORGLA04G0228700 ORGLA04G0229000 ORGLA04G0229200 ORGLA04G0229400 ORGLA04G0229500 ORGLA04G0229600 ORGLA04G0229900 ORGLA04G0230000 ORGLA04G0230200 ORGLA04G0230300
ORGLA04G0230600 ORGLA04G0230700 ORGLA04G0231100 ORGLA04G0231300 ORGLA04G0231700 ORGLA04G0231800 ORGLA04G0232200 ORGLA04G0232300 ORGLA04G0232400 ORGLA04G0232500 ORGLA04G0232600 ORGLA04G0232700 ORGLA04G0232800 ORGLA04G0233200 ORGLA04G0233300 ORGLA04G0233400 ORGLA04G0233500 ORGLA04G0233600 ORGLA04G0233700 ORGLA04G0233800 ORGLA04G0234100 ORGLA04G0234200 ORGLA04G0234400 ORGLA04G0234600 ORGLA04G0234700
ORGLA04G0235000 ORGLA04G0235100 ORGLA04G0235200 ORGLA04G0235300 ORGLA04G0235600 ORGLA04G0235800 ORGLA04G0235900 ORGLA04G0236200 ORGLA04G0236600 ORGLA04G0237200 ORGLA04G0237400 ORGLA04G0237600 ORGLA04G0237800 ORGLA04G0238100 ORGLA04G0238300 ORGLA04G0238700 ORGLA04G0238800 ORGLA04G0238900 ORGLA04G0239000 ORGLA04G0239100 ORGLA04G0239400 ORGLA04G0239700 ORGLA04G0239900 ORGLA04G0240200 ORGLA04G0240600
ORGLA04G0240700 ORGLA04G0240800 ORGLA04G0240900 ORGLA04G0241000 ORGLA04G0241200 ORGLA04G0241300 ORGLA04G0241500 ORGLA04G0241600 ORGLA04G0241800 ORGLA04G0242200 ORGLA04G0242400 ORGLA04G0242500 ORGLA04G0242600 ORGLA04G0243000 ORGLA04G0243200 ORGLA04G0243400 ORGLA04G0243600 ORGLA04G0243800 ORGLA04G0243900 ORGLA04G0244100 ORGLA04G0244300 ORGLA04G0244500 ORGLA04G0245000 ORGLA04G0245100 ORGLA04G0245200
ORGLA04G0245300 ORGLA04G0245600 ORGLA04G0245700 ORGLA04G0246100 ORGLA04G0246200 ORGLA04G0246300 ORGLA04G0246400 ORGLA04G0246600 ORGLA04G0246700 ORGLA04G0246900 ORGLA04G0247200 ORGLA04G0247300 ORGLA04G0247500 ORGLA04G0247600 ORGLA04G0247800 ORGLA04G0248000 ORGLA04G0248200 ORGLA04G0248300 ORGLA04G0248500 ORGLA04G0248700 ORGLA04G0248900 ORGLA04G0249100 ORGLA04G0249300 ORGLA04G0249600 ORGLA04G0249700
ORGLA04G0249900 ORGLA04G0250700 ORGLA04G0251200 ORGLA04G0251300 ORGLA04G0251500 ORGLA04G0251700 ORGLA04G0252200 ORGLA04G0252300 ORGLA04G0252500 ORGLA04G0252600 ORGLA04G0252900 ORGLA04G0253000 ORGLA04G0253100 ORGLA04G0253300 ORGLA04G0253400 ORGLA04G0253500 ORGLA04G0253700 ORGLA04G0253800 ORGLA04G0253900 ORGLA04G0254000 ORGLA04G0254200 ORGLA04G0254300 ORGLA04G0254600 ORGLA04G0254800 ORGLA04G0254900
ORGLA04G0255100 ORGLA04G0255500 ORGLA04G0255700 ORGLA04G0255800 ORGLA04G0255900 ORGLA04G0256100 ORGLA04G0256200 ORGLA04G0256300 ORGLA04G0256600 ORGLA04G0256700 ORGLA04G0257000 ORGLA04G0257200 ORGLA04G0257600 ORGLA04G0257700 ORGLA04G0257900 ORGLA04G0258000 ORGLA04G0258300 ORGLA04G0258500 ORGLA04G0258900 ORGLA04G0259000 ORGLA04G0259100 ORGLA04G0259200 ORGLA04G0259400 ORGLA04G0259500 ORGLA04G0259600
ORGLA04G0259900 ORGLA04G0260000 ORGLA04G0260200 ORGLA04G0260300 ORGLA04G0260500 ORGLA04G0260600 ORGLA04G0260800 ORGLA04G0261100 ORGLA04G0261400 ORGLA04G0261500 ORGLA04G0261600 ORGLA04G0261800 ORGLA04G0261900 ORGLA04G0262000 ORGLA04G0262100 ORGLA04G0262200 ORGLA04G0262300 ORGLA04G0262400 ORGLA04G0262500 ORGLA04G0262600 ORGLA04G0262700 ORGLA04G0262800 ORGLA04G0262900 ORGLA04G0263100 ORGLA04G0263300
ORGLA04G0263500 ORGLA04G0263700 ORGLA04G0263800 ORGLA04G0263900 ORGLA04G0264000 ORGLA04G0264200 ORGLA04G0264800 ORGLA04G0264900 ORGLA04G0265000 ORGLA04G0265100 ORGLA04G0265200 ORGLA04G0265400 ORGLA04G0265500 ORGLA04G0265600 ORGLA04G0266000 ORGLA04G0266100 ORGLA04G0266200 ORGLA04G0266400 ORGLA04G0266600 ORGLA04G0266800 ORGLA04G0266900 ORGLA04G0267000 ORGLA04G0267100 ORGLA04G0267200 ORGLA04G0267500
ORGLA04G0267600 ORGLA04G0267800 ORGLA04G0267900 ORGLA04G0268000 ORGLA04G0268100 ORGLA04G0268400 ORGLA04G0268500 ORGLA04G0268600 ORGLA04G0268700 ORGLA04G0268900 ORGLA04G0269000 ORGLA04G0269200 ORGLA04G0269300 ORGLA04G0269800 ORGLA04G0270000 ORGLA04G0270200 ORGLA04G0270300 ORGLA04G0270500 ORGLA04G0270800 ORGLA04G0271000 ORGLA04G0271200 ORGLA04G0271300 ORGLA04G0271400 ORGLA04G0271500 ORGLA04G0272200
ORGLA04G0273300 ORGLA04G0273400 ORGLA04G0273700 ORGLA04G0273800 ORGLA04G0273900 ORGLA04G0274500 ORGLA04G0275200 ORGLA04G0275600 ORGLA04G0275700 ORGLA04G0276400 ORGLA04G0277000 ORGLA04G0277100 ORGLA04G0277200 ORGLA04G0277600 ORGLA04G0277700 ORGLA04G0277900 ORGLA04G0278000 ORGLA04G0278100 ORGLA04G0278200 ORGLA04G0278300 ORGLA04G0278400 ORGLA04G0278500 ORGLA04G0278600 ORGLA04G0278700 ORGLA04G0278800
ORGLA04G0280300 ORGLA04G0280800 ORGLA04G0280900 ORGLA04G0281200 ORGLA04G0281300 ORGLA04G0281500 ORGLA04G0281800 ORGLA04G0282000 ORGLA05G0000100 ORGLA05G0000300 ORGLA05G0000400 ORGLA05G0000500 ORGLA05G0001300 ORGLA05G0001400 ORGLA05G0001500 ORGLA05G0001900 ORGLA05G0002400 ORGLA05G0002500 ORGLA05G0002900 ORGLA05G0003100 ORGLA05G0003200 ORGLA05G0003500 ORGLA05G0003600 ORGLA05G0003700 ORGLA05G0003900
ORGLA05G0004000 ORGLA05G0004400 ORGLA05G0004600 ORGLA05G0005000 ORGLA05G0005500 ORGLA05G0005700 ORGLA05G0005900 ORGLA05G0006200 ORGLA05G0006300 ORGLA05G0006400 ORGLA05G0006600 ORGLA05G0006900 ORGLA05G0007000 ORGLA05G0007100 ORGLA05G0007300 ORGLA05G0007400 ORGLA05G0007500 ORGLA05G0007600 ORGLA05G0008000 ORGLA05G0008100 ORGLA05G0008200 ORGLA05G0008300 ORGLA05G0008500 ORGLA05G0008600 ORGLA05G0008700
ORGLA05G0008900 ORGLA05G0009000 ORGLA05G0009100 ORGLA05G0009200 ORGLA05G0009300 ORGLA05G0009400 ORGLA05G0009700 ORGLA05G0010000 ORGLA05G0010100 ORGLA05G0010200 ORGLA05G0010300 ORGLA05G0010400 ORGLA05G0010500 ORGLA05G0010900 ORGLA05G0011000 ORGLA05G0011100 ORGLA05G0011400 ORGLA05G0011700 ORGLA05G0011800 ORGLA05G0011900 ORGLA05G0012000 ORGLA05G0012100 ORGLA05G0012200 ORGLA05G0012300 ORGLA05G0012400
ORGLA05G0012600 ORGLA05G0012800 ORGLA05G0012900 ORGLA05G0013000 ORGLA05G0013200 ORGLA05G0013300 ORGLA05G0013400 ORGLA05G0013600 ORGLA05G0013700 ORGLA05G0013800 ORGLA05G0014000 ORGLA05G0014200 ORGLA05G0014400 ORGLA05G0014600 ORGLA05G0014700 ORGLA05G0015100 ORGLA05G0015200 ORGLA05G0015300 ORGLA05G0015400 ORGLA05G0015500 ORGLA05G0015600 ORGLA05G0015700 ORGLA05G0016400 ORGLA05G0016500 ORGLA05G0016600
ORGLA05G0016800 ORGLA05G0017000 ORGLA05G0017700 ORGLA05G0017800 ORGLA05G0017900 ORGLA05G0018200 ORGLA05G0018400 ORGLA05G0018500 ORGLA05G0018600 ORGLA05G0018900 ORGLA05G0019200 ORGLA05G0019300 ORGLA05G0019400 ORGLA05G0019600 ORGLA05G0019800 ORGLA05G0020000 ORGLA05G0020100 ORGLA05G0020200 ORGLA05G0020300 ORGLA05G0020400 ORGLA05G0020500 ORGLA05G0021100 ORGLA05G0021200 ORGLA05G0021300 ORGLA05G0021400
ORGLA05G0021600 ORGLA05G0021700 ORGLA05G0021900 ORGLA05G0022200 ORGLA05G0022300 ORGLA05G0023100 ORGLA05G0023200 ORGLA05G0023300 ORGLA05G0023400 ORGLA05G0023800 ORGLA05G0024100 ORGLA05G0024200 ORGLA05G0024300 ORGLA05G0024400 ORGLA05G0024600 ORGLA05G0024900 ORGLA05G0025100 ORGLA05G0025300 ORGLA05G0025600 ORGLA05G0025800 ORGLA05G0026400 ORGLA05G0026500 ORGLA05G0026600 ORGLA05G0026800 ORGLA05G0026900
ORGLA05G0027400 ORGLA05G0027500 ORGLA05G0027600 ORGLA05G0027800 ORGLA05G0027900 ORGLA05G0028100 ORGLA05G0028200 ORGLA05G0028400 ORGLA05G0028600 ORGLA05G0028700 ORGLA05G0028800 ORGLA05G0028900 ORGLA05G0029100 ORGLA05G0029200 ORGLA05G0029300 ORGLA05G0029500 ORGLA05G0029600 ORGLA05G0029700 ORGLA05G0029800 ORGLA05G0029900 ORGLA05G0030000 ORGLA05G0030200 ORGLA05G0030400 ORGLA05G0030500 ORGLA05G0030600
ORGLA05G0030700 ORGLA05G0030800 ORGLA05G0030900 ORGLA05G0031200 ORGLA05G0031400 ORGLA05G0031500 ORGLA05G0031600 ORGLA05G0031800 ORGLA05G0031900 ORGLA05G0032000 ORGLA05G0032100 ORGLA05G0032200 ORGLA05G0032300 ORGLA05G0032500 ORGLA05G0032700 ORGLA05G0032800 ORGLA05G0033000 ORGLA05G0033100 ORGLA05G0033200 ORGLA05G0033300 ORGLA05G0033500 ORGLA05G0033700 ORGLA05G0033800 ORGLA05G0033900 ORGLA05G0034100
ORGLA05G0034300 ORGLA05G0034400 ORGLA05G0034600 ORGLA05G0034700 ORGLA05G0035100 ORGLA05G0035300 ORGLA05G0035400 ORGLA05G0035500 ORGLA05G0035600 ORGLA05G0035700 ORGLA05G0035900 ORGLA05G0036100 ORGLA05G0036400 ORGLA05G0036500 ORGLA05G0036700 ORGLA05G0036800 ORGLA05G0036900 ORGLA05G0037000 ORGLA05G0037100 ORGLA05G0037200 ORGLA05G0037700 ORGLA05G0037800 ORGLA05G0037900 ORGLA05G0038100 ORGLA05G0038200
ORGLA05G0038300 ORGLA05G0038400 ORGLA05G0038800 ORGLA05G0038900 ORGLA05G0039000 ORGLA05G0039100 ORGLA05G0039200 ORGLA05G0039300 ORGLA05G0039500 ORGLA05G0039700 ORGLA05G0039800 ORGLA05G0039900 ORGLA05G0040000 ORGLA05G0040500 ORGLA05G0040800 ORGLA05G0041300 ORGLA05G0041500 ORGLA05G0041800 ORGLA05G0042300 ORGLA05G0042600 ORGLA05G0042700 ORGLA05G0042900 ORGLA05G0043300 ORGLA05G0043500 ORGLA05G0043800
ORGLA05G0043900 ORGLA05G0044000 ORGLA05G0044100 ORGLA05G0044300 ORGLA05G0044400 ORGLA05G0044500 ORGLA05G0044800 ORGLA05G0045000 ORGLA05G0045100 ORGLA05G0045200 ORGLA05G0045300 ORGLA05G0045500 ORGLA05G0045600 ORGLA05G0045700 ORGLA05G0046000 ORGLA05G0046100 ORGLA05G0046200 ORGLA05G0046300 ORGLA05G0046600 ORGLA05G0046700 ORGLA05G0047000 ORGLA05G0047200 ORGLA05G0047800 ORGLA05G0047900 ORGLA05G0048000
ORGLA05G0048100 ORGLA05G0048200 ORGLA05G0048300 ORGLA05G0048400 ORGLA05G0048500 ORGLA05G0048600 ORGLA05G0048700 ORGLA05G0048800 ORGLA05G0049000 ORGLA05G0049100 ORGLA05G0049200 ORGLA05G0049300 ORGLA05G0049600 ORGLA05G0049700 ORGLA05G0049800 ORGLA05G0049900 ORGLA05G0050100 ORGLA05G0050300 ORGLA05G0050500 ORGLA05G0050600 ORGLA05G0051000 ORGLA05G0051200 ORGLA05G0051300 ORGLA05G0051600 ORGLA05G0051800
ORGLA05G0051900 ORGLA05G0052000 ORGLA05G0052100 ORGLA05G0052200 ORGLA05G0052600 ORGLA05G0053200 ORGLA05G0054000 ORGLA05G0054300 ORGLA05G0054400 ORGLA05G0054800 ORGLA05G0054900 ORGLA05G0055100 ORGLA05G0055200 ORGLA05G0055400 ORGLA05G0055500 ORGLA05G0055600 ORGLA05G0056000 ORGLA05G0056100 ORGLA05G0056300 ORGLA05G0056400 ORGLA05G0056500 ORGLA05G0056600 ORGLA05G0057100 ORGLA05G0057200 ORGLA05G0057500
ORGLA05G0057600 ORGLA05G0057800 ORGLA05G0057900 ORGLA05G0058000 ORGLA05G0058200 ORGLA05G0058400 ORGLA05G0058700 ORGLA05G0058800 ORGLA05G0058900 ORGLA05G0059000 ORGLA05G0059200 ORGLA05G0059400 ORGLA05G0059900 ORGLA05G0060100 ORGLA05G0060300 ORGLA05G0060400 ORGLA05G0060500 ORGLA05G0060600 ORGLA05G0060700 ORGLA05G0060900 ORGLA05G0061000 ORGLA05G0061100 ORGLA05G0061500 ORGLA05G0061600 ORGLA05G0062600
ORGLA05G0062700 ORGLA05G0063000 ORGLA05G0063200 ORGLA05G0063300 ORGLA05G0063500 ORGLA05G0063600 ORGLA05G0063700 ORGLA05G0064000 ORGLA05G0064300 ORGLA05G0064500 ORGLA05G0064600 ORGLA05G0064700 ORGLA05G0064900 ORGLA05G0065100 ORGLA05G0065200 ORGLA05G0065300 ORGLA05G0065600 ORGLA05G0065700 ORGLA05G0066200 ORGLA05G0066400 ORGLA05G0066600 ORGLA05G0066800 ORGLA05G0066900 ORGLA05G0067400 ORGLA05G0067500
ORGLA05G0067600 ORGLA05G0067800 ORGLA05G0068000 ORGLA05G0068500 ORGLA05G0068600 ORGLA05G0068700 ORGLA05G0068800 ORGLA05G0069300 ORGLA05G0069600 ORGLA05G0069700 ORGLA05G0069800 ORGLA05G0069900 ORGLA05G0071600 ORGLA05G0071900 ORGLA05G0072000 ORGLA05G0072600 ORGLA05G0073200 ORGLA05G0073300 ORGLA05G0073500 ORGLA05G0073600 ORGLA05G0073700 ORGLA05G0073900 ORGLA05G0074200 ORGLA05G0074400 ORGLA05G0074500
ORGLA05G0074900 ORGLA05G0075100 ORGLA05G0075300 ORGLA05G0075400 ORGLA05G0076400 ORGLA05G0076900 ORGLA05G0077000 ORGLA05G0077100 ORGLA05G0077400 ORGLA05G0077500 ORGLA05G0077600 ORGLA05G0077700 ORGLA05G0078300 ORGLA05G0078400 ORGLA05G0078700 ORGLA05G0079000 ORGLA05G0079200 ORGLA05G0079300 ORGLA05G0079700 ORGLA05G0079900 ORGLA05G0081400 ORGLA05G0081600 ORGLA05G0081700 ORGLA05G0081800 ORGLA05G0081900
ORGLA05G0082100 ORGLA05G0082400 ORGLA05G0082500 ORGLA05G0082900 ORGLA05G0083200 ORGLA05G0083300 ORGLA05G0083400 ORGLA05G0083500 ORGLA05G0083700 ORGLA05G0083900 ORGLA05G0084000 ORGLA05G0084100 ORGLA05G0084300 ORGLA05G0084400 ORGLA05G0084500 ORGLA05G0084800 ORGLA05G0085100 ORGLA05G0085200 ORGLA05G0085400 ORGLA05G0085600 ORGLA05G0085700 ORGLA05G0085800 ORGLA05G0085900 ORGLA05G0086400 ORGLA05G0086600
ORGLA05G0087100 ORGLA05G0087700 ORGLA05G0087800 ORGLA05G0088000 ORGLA05G0088100 ORGLA05G0088400 ORGLA05G0088500 ORGLA05G0088900 ORGLA05G0089100 ORGLA05G0090100 ORGLA05G0090200 ORGLA05G0090400 ORGLA05G0090600 ORGLA05G0090700 ORGLA05G0091000 ORGLA05G0091100 ORGLA05G0091200 ORGLA05G0091400 ORGLA05G0091700 ORGLA05G0092100 ORGLA05G0092400 ORGLA05G0092800 ORGLA05G0092900 ORGLA05G0093300 ORGLA05G0093400
ORGLA05G0093500 ORGLA05G0093600 ORGLA05G0093900 ORGLA05G0094200 ORGLA05G0094400 ORGLA05G0094700 ORGLA05G0095300 ORGLA05G0095700 ORGLA05G0095800 ORGLA05G0095900 ORGLA05G0096400 ORGLA05G0096500 ORGLA05G0096600 ORGLA05G0096700 ORGLA05G0096900 ORGLA05G0097200 ORGLA05G0097800 ORGLA05G0098100 ORGLA05G0098300 ORGLA05G0098700 ORGLA05G0098800 ORGLA05G0098900 ORGLA05G0099000 ORGLA05G0099200 ORGLA05G0099300
ORGLA05G0099400 ORGLA05G0099700 ORGLA05G0099800 ORGLA05G0099900 ORGLA05G0100000 ORGLA05G0100400 ORGLA05G0100900 ORGLA05G0101200 ORGLA05G0101300 ORGLA05G0101500 ORGLA05G0101600 ORGLA05G0101700 ORGLA05G0102100 ORGLA05G0103300 ORGLA05G0103800 ORGLA05G0104400 ORGLA05G0104500 ORGLA05G0104700 ORGLA05G0105100 ORGLA05G0105200 ORGLA05G0105500 ORGLA05G0105700 ORGLA05G0105800 ORGLA05G0106200 ORGLA05G0106300
ORGLA05G0106800 ORGLA05G0107000 ORGLA05G0107100 ORGLA05G0107300 ORGLA05G0107500 ORGLA05G0107600 ORGLA05G0107900 ORGLA05G0108100 ORGLA05G0108200 ORGLA05G0108300 ORGLA05G0108400 ORGLA05G0108500 ORGLA05G0108600 ORGLA05G0108800 ORGLA05G0108900 ORGLA05G0109100 ORGLA05G0109200 ORGLA05G0109400 ORGLA05G0109500 ORGLA05G0109600 ORGLA05G0109800 ORGLA05G0110200 ORGLA05G0110300 ORGLA05G0110400 ORGLA05G0110600

Regulon: ORGLA07G0057000 targets
